AGORA2 Corynebacteriumruchotii ATCC 14266: Sulfur metabolism
Organism: Corynebacteriumruchotii ATCC 14266
4 reactions and 5 genes.
Reactions are grouped by the subsystem they have in other AGORA2 strains.

1. Sulfite reductase (ferredoxin), EC 1.8.7.1
   3 Oxidized ferredoxin + 3 Water + Hydrogen sulfide <=> 3 Reduced ferredoxin + 2 proton + Sulfite  (cytoplasm)
   Genes: HMPREF0299_RS03790
   MetaNetX MNXR84814

2. Sulfate adenyltransferase, EC 2.7.7.4
   ATP + GTP + Water + sulfate => 5-adenylyl sulfate(2-) + GDP + hydrogenphosphate + Diphosphate  (cytoplasm)
   Genes: HMPREF0299_RS03810 and HMPREF0299_RS03805
   MetaNetX MNXR69878

3. AMP,sulfite:thioredoxin-disulfide oxidoreductase(adenosine-5-phosphosulfate-forming), EC 1.8.4.10
   Water + Phosphoadenosine phosphosulfate + Reduced thioredoxin => AMP + 2 proton + hydrogenphosphate + Sulfite + Oxidized thioredoxin  (cytoplasm)
   Genes: HMPREF0299_RS03800 and HMPREF0299_RS03800
   MetaNetX MNXR81713

4. Thioredoxin reductase (EC 1.8.1.9)
   proton + Nicotinamide adenine dinucleotide phosphate - reduced + Oxidized thioredoxin <=> Nicotinamide adenine dinucleotide phosphate + Reduced thioredoxin  (cytoplasm)
   Genes: HMPREF0299_RS09860
   MetaNetX MNXR84310

Genes: HMPREF0299_RS03790, HMPREF0299_RS03800, HMPREF0299_RS03810, HMPREF0299_RS03805, HMPREF0299_RS09860